Fatty acid degradation in Populus trichocarpa
Subsystem of Path2Models BMID000000140833, a genome-scale metabolic model of Populus trichocarpa. It holds 31 reactions and 57 genes.
The model assigns no subsystems; reactions are grouped by the KEGG pathway of their KEGG reaction, so a group may be only a fragment of its pathway. Arrows are two-way because the pipeline did not curate directions.

1. (S)-3-Hydroxybutanoyl-CoA hydro-lyase, EC 4.2.1.-, 4.2.1.116, 4.2.1.17, 4.2.1.55
   H2O + crotonoyl-CoA(4-) ⇌ (S)-3-hydroxybutanoyl-CoA(4-)  (intracellular)
   Genes: POPTR_725677 or POPTR_825852

2. (S)-3-Hydroxybutanoyl-CoA:NAD+ oxidoreductase, EC 1.1.1.157, 1.1.1.211, 1.1.1.35
   H(+) + NADH(2-) + acetoacetyl-CoA(4-) ⇌ (S)-3-hydroxybutanoyl-CoA(4-) + NAD(+)  (intracellular)
   Genes: POPTR_725677 or POPTR_825852 or POPTR_742962

3. (S)-hydroxyhexanoyl-CoA:NAD+ oxidoreductase, EC 1.1.1.211, 1.1.1.35
   H(+) + NADH(2-) + 3-oxohexanoyl-CoA ⇌ (S)-3-hydroxyhexanoyl-CoA + NAD(+)  (intracellular)
   Genes: POPTR_725677 or POPTR_825852

4. (S)-Hydroxyhexanoyl-CoA hydro-lyase, EC 4.2.1.-, 4.2.1.17, 4.2.1.74
   H2O + trans-hex-2-enoyl-CoA ⇌ (S)-3-hydroxyhexanoyl-CoA  (intracellular)
   Genes: POPTR_725677 or POPTR_825852

5. (S)-hydroxyoctanoyl-CoA:NAD+ oxidoreductase, EC 1.1.1.211, 1.1.1.35
   H(+) + NADH(2-) + 3-oxooctanoyl-CoA ⇌ (S)-3-hydroxyoctanoyl-CoA + NAD(+)  (intracellular)
   Genes: POPTR_725677 or POPTR_825852

6. (S)-Hydroxyoctanoyl-CoA hydro-lyase, EC 4.2.1.17, 4.2.1.74
   H2O + trans-oct-2-enoyl-CoA ⇌ (S)-3-hydroxyoctanoyl-CoA  (intracellular)
   Genes: POPTR_725677 or POPTR_825852

7. (S)-hydroxydecanoyl-CoA:NAD+ oxidoreductase, EC 1.1.1.211, 1.1.1.35
   H(+) + NADH(2-) + 3-oxodecanoyl-CoA ⇌ (S)-3-hydroxydecanoyl-CoA + NAD(+)  (intracellular)
   Genes: POPTR_725677 or POPTR_825852

8. (S)-Hydroxydecanoyl-CoA hydro-lyase, EC 4.2.1.17, 4.2.1.74
   H2O + trans-dec-2-enoyl-CoA ⇌ (S)-3-hydroxydecanoyl-CoA  (intracellular)
   Genes: POPTR_725677 or POPTR_825852

9. (S)-3-hydroxydodecanoyl-CoA:NAD+ oxidoreductase, EC 1.1.1.211, 1.1.1.35
   H(+) + NADH(2-) + 3-oxolauroyl-CoA ⇌ (S)-3-hydroxylauroyl-CoA + NAD(+)  (intracellular)
   Genes: POPTR_725677 or POPTR_825852

10. (S)-3-Hydroxydodecanoyl-CoA hydro-lyase, EC 4.2.1.17, 4.2.1.74
   H2O + trans-dodec-2-enoyl-CoA(4-) ⇌ (S)-3-hydroxylauroyl-CoA  (intracellular)
   Genes: POPTR_725677 or POPTR_825852

11. primary_alcohol:NAD+ oxidoreductase, EC 1.1.1.1, 1.1.1.71
   H(+) + NADH(2-) + aldehyde ⇌ NAD(+) + a primary alcohol  (intracellular)
   Genes: POPTR_1075155 or POPTR_176894 or POPTR_232962 or POPTR_294427 or POPTR_558388 or POPTR_558390 or POPTR_562436 or POPTR_573385 or POPTR_645542 or POPTR_718546 or POPTR_782655 or POPTR_815974 or POPTR_816232 or POPTR_827290 or POPTR_832230

12. (S)-3-Hydroxytetradecanoyl-CoA:NAD+ oxidoreductase, EC 1.1.1.211, 1.1.1.35
   H(+) + NADH(2-) + 3-oxotetradecanoyl-CoA ⇌ (S)-3-hydroxytetradecanoyl-CoA + NAD(+)  (intracellular)
   Genes: POPTR_725677 or POPTR_825852

13. (S)-3-Hydroxytetradecanoyl-CoA hydro-lyase, EC 4.2.1.17, 4.2.1.74
   H2O + trans-tetradec-2-enoyl-CoA ⇌ (S)-3-hydroxytetradecanoyl-CoA  (intracellular)
   Genes: POPTR_725677 or POPTR_825852

14. Aldehyde:NAD+ oxidoreductase, EC 1.2.1.3, 1.2.1.5
   H2O + aldehyde + NAD(+) ⇌ 2 H(+) + NADH(2-) + fatty acid anion  (intracellular)
   Genes: POPTR_666446 or POPTR_706284 or POPTR_745820 or POPTR_754562 or POPTR_823362 or POPTR_830473 or POPTR_831510 or POPTR_832403 or POPTR_853157 or POPTR_861574 or POPTR_928126

15. (S)-3-Hydroxyhexadecanoyl-CoA:NAD+ oxidoreductase, EC 1.1.1.211, 1.1.1.35
   H(+) + NADH(2-) + 3-oxopalmitoyl-CoA(4-) ⇌ NAD(+) + (S)-3-hydroxypalmitoyl-CoA  (intracellular)
   Genes: POPTR_725677 or POPTR_825852

16. (S)-3-Hydroxyhexadecanoyl-CoA hydro-lyase, EC 4.2.1.17, 4.2.1.74
   H2O + (E)-hexadec-2-enoyl-CoA ⇌ (S)-3-hydroxypalmitoyl-CoA  (intracellular)
   Genes: POPTR_725677 or POPTR_825852

17. Butanoyl-CoA:oxygen 2-oxidoreductase, EC 1.3.3.6, 1.3.8.1, 1.3.8.7, 1.3.99.-, 1.3.99.2, 1.3.99.3
   H(+) + crotonoyl-CoA(4-) + FADH2 ⇌ H(+) + butanoyl-CoA + FAD  (intracellular)
   Genes: POPTR_725647 or POPTR_582787 or POPTR_646132 or POPTR_717426 or POPTR_735866 or POPTR_780712 or POPTR_831370 or POPTR_832274 or POPTR_836303

18. butanoyl-CoA:acetyl-CoA C-butanoyltransferase, EC 2.3.1.155, 2.3.1.16, 2.3.1.9
   CoA + 3-oxohexanoyl-CoA ⇌ acetyl-CoA(4-) + butanoyl-CoA  (intracellular)
   Genes: POPTR_652350 or POPTR_732472 or POPTR_797159 or POPTR_816771

19. Hexanoyl-CoA:acetyl-CoA C-acyltransferase, EC 2.3.1.155, 2.3.1.16, 2.3.1.9
   CoA + 3-oxooctanoyl-CoA ⇌ acetyl-CoA(4-) + hexanoyl-CoA  (intracellular)
   Genes: POPTR_797159 or POPTR_816771

20. Octanoyl-CoA:acetyl-CoA C-acyltransferase, EC 2.3.1.155, 2.3.1.16, 2.3.1.9
   CoA + 3-oxodecanoyl-CoA ⇌ acetyl-CoA(4-) + octanoyl-CoA(4-)  (intracellular)
   Genes: POPTR_797159 or POPTR_816771

21. Decanoyl-CoA:acetyl-CoA C-acyltransferase, EC 2.3.1.155, 2.3.1.16, 2.3.1.9
   CoA + 3-oxolauroyl-CoA ⇌ acetyl-CoA(4-) + decanoyl-CoA  (intracellular)
   Genes: POPTR_797159 or POPTR_816771

22. Lauroyl-CoA:acetyl-CoA C-acyltransferase, EC 2.3.1.155, 2.3.1.16, 2.3.1.9
   CoA + 3-oxotetradecanoyl-CoA ⇌ acetyl-CoA(4-) + lauroyl-CoA(4-)  (intracellular)
   Genes: POPTR_797159 or POPTR_816771

23. myristoyl-CoA:acetylCoA C-myristoyltransferase, EC 2.3.1.155, 2.3.1.16, 2.3.1.9
   CoA + 3-oxopalmitoyl-CoA(4-) ⇌ acetyl-CoA(4-) + myristoyl-CoA(4-)  (intracellular)
   Genes: POPTR_797159 or POPTR_816771

24. Acetyl-CoA:acetyl-CoA C-acetyltransferase, EC 2.3.1.16, 2.3.1.9
   CoA + acetoacetyl-CoA(4-) ⇌ 2 acetyl-CoA(4-)  (intracellular)
   Genes: POPTR_652350 or POPTR_732472

25. Tetradecanoyl-CoA:(acceptor) 2,3-oxidoreductase, EC 1.3.3.6, 1.3.8.7, 1.3.8.8, 1.3.8.9, 1.3.99.-, 1.3.99.13, 1.3.99.3
   H(+) + myristoyl-CoA(4-) + FAD ⇌ H(+) + FADH2 + trans-tetradec-2-enoyl-CoA  (intracellular)
   Genes: POPTR_725647 or POPTR_582787 or POPTR_646132 or POPTR_717426 or POPTR_735866 or POPTR_780712 or POPTR_831370 or POPTR_832274 or POPTR_836303 or POPTR_1116878

26. Lauroyl-CoA:(acceptor) 2,3-oxidoreductase, EC 1.3.3.6, 1.3.8.7, 1.3.8.8, 1.3.99.-, 1.3.99.13, 1.3.99.3
   H(+) + lauroyl-CoA(4-) + FAD ⇌ H(+) + FADH2 + trans-dodec-2-enoyl-CoA(4-)  (intracellular)
   Genes: POPTR_725647 or POPTR_582787 or POPTR_646132 or POPTR_717426 or POPTR_735866 or POPTR_780712 or POPTR_831370 or POPTR_832274 or POPTR_836303 or POPTR_1116878

27. Decanoyl-CoA:(acceptor) 2,3-oxidoreductase, EC 1.3.3.6, 1.3.8.7, 1.3.8.8, 1.3.99.-, 1.3.99.13, 1.3.99.3
   H(+) + FADH2 + trans-dec-2-enoyl-CoA ⇌ H(+) + decanoyl-CoA + FAD  (intracellular)
   Genes: POPTR_725647 or POPTR_582787 or POPTR_646132 or POPTR_717426 or POPTR_735866 or POPTR_780712 or POPTR_831370 or POPTR_832274 or POPTR_836303 or POPTR_1116878

28. Octanoyl-CoA:oxygen 2-oxidoreductase, EC 1.3.3.6, 1.3.8.7, 1.3.8.8, 1.3.99.-, 1.3.99.13, 1.3.99.3
   H(+) + octanoyl-CoA(4-) + FAD ⇌ H(+) + FADH2 + trans-oct-2-enoyl-CoA  (intracellular)
   Genes: POPTR_725647 or POPTR_582787 or POPTR_646132 or POPTR_717426 or POPTR_735866 or POPTR_780712 or POPTR_831370 or POPTR_832274 or POPTR_836303 or POPTR_1116878

29. Hexanoyl-CoA:(acceptor) 2,3-oxidoreductase, EC 1.3.3.6, 1.3.8.1, 1.3.8.7, 1.3.8.8, 1.3.99.-, 1.3.99.13, 1.3.99.2, 1.3.99.3
   H(+) + FADH2 + trans-hex-2-enoyl-CoA ⇌ H(+) + hexanoyl-CoA + FAD  (intracellular)
   Genes: POPTR_725647 or POPTR_582787 or POPTR_646132 or POPTR_717426 or POPTR_735866 or POPTR_780712 or POPTR_831370 or POPTR_832274 or POPTR_836303 or POPTR_1116878

30. Palmitoyl-CoA:oxygen 2-oxidoreductase, EC 1.3.3.6, 1.3.8.7, 1.3.8.8, 1.3.8.9, 1.3.99.-, 1.3.99.13, 1.3.99.3
   H(+) + palmitoyl-CoA + FAD ⇌ H(+) + FADH2 + (E)-hexadec-2-enoyl-CoA  (intracellular)
   Genes: POPTR_725647 or POPTR_582787 or POPTR_646132 or POPTR_717426 or POPTR_735866 or POPTR_780712 or POPTR_831370 or POPTR_832274 or POPTR_836303 or POPTR_1116878

31. Palmitate:CoA ligase (AMP-forming), EC 6.2.1.12, 6.2.1.3
   diphosphate(3-) + AMP + palmitoyl-CoA ⇌ palmitate + CoA + ATP  (intracellular)
   Genes: POPTR_209891 or POPTR_570831 or POPTR_643628 or POPTR_709180 or POPTR_817412 or POPTR_833082 or POPTR_834978 or POPTR_836871 or POPTR_847573 or POPTR_850795 or POPTR_884357 or POPTR_1073630 or POPTR_1109716 or POPTR_755068